Protein ubiquitination in Pseudoloma neurophilia

Class: Protein modification. Proteins placed by automatic annotation (unreviewed entries).

Other members. Genes: M153_37780001 (A0A0R0LT45), M153_7131000157 (A0A0R0LWT1), M153_13900011307 (A0A0R0M0E3), M153_23500010744 (A0A0R0M4R4)
